Organism: Zea mays
Source: MapMan bin assignment (PLAZA 5.0)

Genes assigned to this bin (1):
- LOC100193425 (thyroid receptor-interacting protein 13)

MapMan bin: Cell cycle organisation > mitosis and meiosis > meiotic recombination > meiotic crossover > class I interference-sensitive crossover pathway > pachytene checkpoint protein (PCH2/CRC1)
Identifier: 13.3.5.5.1.7
Parent bin: Cell cycle organisation > mitosis and meiosis > meiotic recombination > meiotic crossover > class I interference-sensitive crossover pathway
